# Glycerolipid metabolism - Coniophora puteana
KEGG pathway cput00561
Organism: Coniophora puteana (Eukaryotes > Fungi > Basidiomycetes > Agaricomycetes)
The steps and any description are KEGG's general ones. This genome's genes are matched to them by orthology.
Class: Metabolism > Lipid metabolism

[Acylglycerol degradation (module M00098, complete in this genome)]
1) Triacylglycerol => 1,2-Diacyl-sn-glycerol. Triacylglycerol + H2O <=> 1,2-Diacyl-sn-glycerol + Fatty acid (R02250, EC 3.1.1.3). Catalysed by triacylglycerol lipase: CONPUDRAFT_124016, CONPUDRAFT_161521; lipase ATG15: CONPUDRAFT_79674, CONPUDRAFT_99544, CONPUDRAFT_119960.
2) 1,2-Diacyl-sn-glycerol => 1-Acylglycerol. 1,2-Diacyl-sn-glycerol + H2O <=> 1-Acylglycerol + Fatty acid (R02687, EC 3.1.1.3). Catalysed by triacylglycerol lipase: CONPUDRAFT_124016, CONPUDRAFT_161521; lipase ATG15: CONPUDRAFT_79674, CONPUDRAFT_99544, CONPUDRAFT_119960.
3) 1-Acylglycerol => Glycerol. 1-Acylglycerol + H2O <=> Glycerol + Fatty acid (R01351, EC 3.1.1.23). Catalysed by acylglycerol lipase: CONPUDRAFT_73442, CONPUDRAFT_57081.

[Triacylglycerol biosynthesis (module M00089, partly present)]
1) sn-Glycerol 3-phosphate => 1-Acyl-sn-glycerol 3-phosphate. sn-Glycerol 3-phosphate + Acyl-CoA <=> 1-Acyl-sn-glycerol 3-phosphate + CoA (R00851, EC 2.3.1.15). Catalysed by glycerol-3-phosphate O-acyltransferase / dihydroxyacetone phosphate acyltransferase: CONPUDRAFT_159004, CONPUDRAFT_48057, CONPUDRAFT_164054, CONPUDRAFT_81412.
2) 1-Acyl-sn-glycerol 3-phosphate => Phosphatidate. Phosphatidate + CoA <=> 1-Acyl-sn-glycerol 3-phosphate + Acyl-CoA (R02241, EC 2.3.1.51). Catalysed by lysophosphatidate acyltransferase: CONPUDRAFT_84866; lysophospholipid acyltransferase: CONPUDRAFT_103058.
3) Phosphatidate => 1,2-Diacyl-sn-glycerol. Phosphatidate + H2O <=> 1,2-Diacyl-sn-glycerol + Orthophosphate (R02239, EC 3.1.3.4). Catalysed by phosphatidate phosphatase LPIN: CONPUDRAFT_168898; diacylglycerol diphosphate phosphatase / phosphatidate phosphatase: CONPUDRAFT_136045, CONPUDRAFT_159548.
4) 1,2-Diacyl-sn-glycerol => Triacylglycerol. Reaction R02251. No gene is listed for this step.

[Further reactions]
* Glycerol => sn-Glycerol 3-phosphate. ATP + Glycerol <=> ADP + sn-Glycerol 3-phosphate (R00847, EC 2.7.1.30). Catalysed by glycerol kinase: CONPUDRAFT_126912.
* Digalactosyl-diacylglycerol => 1,2-Diacyl-3-beta-D-galactosyl-sn-glycerol. Digalactosyl-diacylglycerol + H2O <=> 1,2-Diacyl-3-beta-D-galactosyl-sn-glycerol + D-Galactose (R04470, EC 3.2.1.22). Catalysed by alpha-galactosidase: CONPUDRAFT_156641, CONPUDRAFT_138841, CONPUDRAFT_138842.
* 1,2-Diacyl-sn-glycerol => Triacylglycerol. Phospholipid + 1,2-Diacyl-sn-glycerol <=> Lysophospholipid + Triacylglycerol (R05333, EC 2.3.1.158). Catalysed by phospholipid:diacylglycerol acyltransferase: CONPUDRAFT_57356.
* Glycerone => Glycerone phosphate. ATP + Glycerone <=> ADP + Glycerone phosphate (R01011, EC 2.7.1.29). Catalysed by triose/dihydroxyacetone kinase / FAD-AMP lyase (cyclizing): CONPUDRAFT_138892, CONPUDRAFT_83570.
* D-Glyceraldehyde <=> D-Glycerate. D-Glyceraldehyde + NAD+ + H2O <=> D-Glycerate + NADH + H+ (R01752, EC 1.2.1.3). Catalysed by aldehyde dehydrogenase (NAD+): CONPUDRAFT_112026, CONPUDRAFT_67148, CONPUDRAFT_84755, CONPUDRAFT_130377, CONPUDRAFT_85744, CONPUDRAFT_81879, CONPUDRAFT_83133, CONPUDRAFT_83137, CONPUDRAFT_85182, CONPUDRAFT_61169; aldehyde dehydrogenase family 7 member A1: CONPUDRAFT_106150.
* D-Glycerate => 3-Phospho-D-glycerate. ATP + D-Glycerate <=> ADP + 3-Phospho-D-glycerate (R01514, EC 2.7.1.31). Catalysed by D-glycerate 3-kinase: CONPUDRAFT_125158.
* Glycerol <=> Glycerone. Glycerol + NADP+ <=> Glycerone + NADPH + H+ (R01039, EC 1.1.1.156). Catalysed by glycerol 2-dehydrogenase (NADP+): CONPUDRAFT_60371, CONPUDRAFT_169117, CONPUDRAFT_138574, CONPUDRAFT_121534, CONPUDRAFT_49973.

[Modules complete in this genome]
* Acylglycerol degradation (M00098)
